AGORA2 Gemella haemolysans M341: Vitamin B12 metabolism
Organism: Gemella haemolysans M341
6 reactions.
Reactions are grouped by the subsystem they have in other AGORA2 strains.

reaction | equation | compartment | EC | gene rule | PMID
Cobinamide adenyltransferase | ATP + Cobinamide + H+ <=> Adenosyl cobinamide + triphosphate(5-) | cytoplasm | 2.5.1.17 | - | -
Adenosyl cobinamide kinase | Adenosyl cobinamide + ATP => Adenosyl cobinamide phosphate + ADP + H+ | cytoplasm | 2.7.1.156 | - | -
Adenosyl cobinamide phosphate guanyltransferase | Adenosyl cobinamide phosphate + GTP + H+ => Adenosine-GDP-cobinamide + Diphosphate | cytoplasm | 2.7.1.156 | - | -
Adenosylcobalamin 5-phosphate synthase | Adenosine-GDP-cobinamide + N1-(alpha-D-ribosyl)-5,6-dimethylbenzimidazole => Adenosylcobalamin + GMP + H+ | cytoplasm | 3.1.3.73 | - | -
Oxygen Independent coproporphyrinogen-III oxidase | 2 S-Adenosyl-L-methionine + Coproporphyrinogen III => 2 CO2 + 2 5-Deoxyadenosine + 2 L-methionine + Protoporphyrinogen IX | cytoplasm | 1.3.99.22 | - | -
alpha-ribazole 5-phosphate phosphatase | N1-(5-Phospho-alpha-D-ribosyl)-5,6-dimethylbenzimidazole + H2O => phosphate + N1-(alpha-D-ribosyl)-5,6-dimethylbenzimidazole | cytoplasm | 3.1.3.- | - | -